Organism: Paenibacillus yonginensis. Proteins placed by automatic annotation (unreviewed entries).

Sub-pathway: NH(3) and pyruvate from L-alanine
Step 1 of 1: alanine dehydrogenase (EC 1.4.1.1). Genes: AWM70_10520 (A0A1B1N6Y5)
  L-alanine + NAD(+) + H2O = pyruvate + NH4(+) + NADH + H(+) [RHEA:18405]

Pathway: L-alanine degradation via dehydrogenase pathway (amino-acid degradation) in Paenibacillus yonginensis.
